Flagellar assembly - Zhouia spongiae
KEGG pathway zsp02040
Organism: Zhouia spongiae (Prokaryotes > Bacteria > Bacteroidota > Zhouia)
Derived from the reference map by orthology, which does not show that the pathway is active here.
Class: Cellular Processes > Cell motility

[Genes]
* MQE36_06440: OmpA family protein [K02557]
* MQE36_13195: OmpA family protein [K02557]
* MQE36_13935: OmpA family protein [K02557]
* MQE36_09405: sigma-70 family RNA polymerase sigma factor [K03086]
* rpoN (MQE36_02880): RNA polymerase factor sigma-54 [K03092]
